Riboflavin metabolism in Desulfovibrio frigidus DSM 17176
Subsystem of EMBL GEMs Desulfovibrio frigidus DSM 17176, a genome-scale metabolic model of Desulfovibrio frigidus DSM 17176. It holds 3 reactions and 2 genes.
The model file names no subsystems; reactions are grouped by the subsystem or pathway that their identifiers have in BiGG, VMH, KEGG or MetaCyc, so a group may be only a fragment of its pathway.

1. ACP1 FMN (ACP1_FMN), EC 3.1.3.2
   FMN + H2O -> Phosphate + Riboflavin  (cytosol)
   Genes: WP_031484053.1

2. GTP cyclohydrolase II (GTPCII)
   GTP + 3 H2O -> Formate + 2 H+ + Diphosphate + 2 5 Diamino 6 hydroxy 4 5 phosphoribosylamino pyrimidine  (cytosol)

3. Diaminohydroxyphosphoribosylaminopyrimidine deaminase (DHPPDA)
   H+ + H2O + 2 5 Diamino 6 hydroxy 4 5 phosphoribosylamino pyrimidine -> 5-Amino-6-(5'-phosphoribosylamino)uracil + Ammonium  (cytosol)
   Genes: WP_034602907.1

Genes: WP_031484053.1, WP_034602907.1